Organism: Magnolia biondii
Source: MapMan bin assignment (PLAZA 5.0)

HDA9-PWR complex (3):
MBI01_g08271_MAGBIO, MBI14_g09786_MAGBIO, MBI15_g28963_MAGBIO

SNL-HDA19 complex (12):
MBI01_g42406_MAGBIO, MBI03_g18673_MAGBIO, MBI04_g06621_MAGBIO, MBI04_g34692_MAGBIO, MBI10_g00743_MAGBIO, MBI11_g14401_MAGBIO, MBI15_g23242_MAGBIO, MBI16_g13144_MAGBIO, MBI16_g32003_MAGBIO, MBI17_g17486_MAGBIO, MBI17_g33792_MAGBIO, MBI18_g02829_MAGBIO

Subgroup 3 (6):
MBI18_g02829_MAGBIO, MBI17_g28776_MAGBIO, MBI01_g08271_MAGBIO, MBI17_g33324_MAGBIO, MBI10_g00743_MAGBIO, MBI17_g33792_MAGBIO

MapMan bin: Chromatin organisation > post-translational histone modification > histone deacetylation > HD1 histone deacetylase family > class-I histone deacetylase activities
Identifier: 12.3.2.1.1
Parent bin: Chromatin organisation > post-translational histone modification > histone deacetylation > HD1 histone deacetylase family
Child terms with annotated genes: Chromatin organisation > post-translational histone modification > histone deacetylation > HD1 histone deacetylase family > class-I histone deacetylase activities > HDA9-PWR deacetylation complex (3); Chromatin organisation > post-translational histone modification > histone deacetylation > HD1 histone deacetylase family > class-I histone deacetylase activities > SNL-HDA19 histone deacetylase complex (12); Chromatin organisation > post-translational histone modification > histone deacetylation > HD1 histone deacetylase family > class-I histone deacetylase activities > histone deacetylase (HDA8) (6)
